Phospholipid metabolism in Shewanella benthica KT99

Class: Lipid metabolism. Proteins placed by automatic annotation (unreviewed entries).

Member: acyl phosphate:glycerol-3-phosphate acyltransferase (EC 2.3.1.275). Genes: plsY (KT99_01232, A9EIV1)
  an acyl phosphate + sn-glycerol 3-phosphate = a 1-acyl-sn-glycero-3-phosphate + phosphate [RHEA:34075]
Member: phosphate acyltransferase (EC 2.3.1.274). Genes: plsX (KT99_00071, A9DNX8)
  a fatty acyl-[ACP] + phosphate = an acyl phosphate + holo-[ACP] [RHEA:42292]
